# RNA biosynthesis > RNA polymerase II-dependent transcription > transcription elongation > ELONGATOR transcription elongation complex > component ELP2

Organism: Secale cereale
Source: MapMan bin assignment (PLAZA 5.0)

Genes assigned to this bin (2):
- GWHGASIY031923
- GWHGASIY043089

Identifier: 15.3.5.2.2
Parent bin: RNA biosynthesis > RNA polymerase II-dependent transcription > transcription elongation > ELONGATOR transcription elongation complex
